A KEGG organism pathway
Organism: Candidatus Liberibacter solanacearum (Prokaryotes > Bacteria > Alphaproteobacteria > Liberibacter)
Projected from a reference pathway through KEGG orthologs, so not all of it need apply to this organism.

[Reactions]
L-Glutamate <=> Ammonia + 2-Oxoglutarate. L-Glutamate + NAD+ + H2O <=> 2-Oxoglutarate + Ammonia + NADH + H+ (R00243, EC 1.4.1.2). Catalysed by glutamate dehydrogenase: CKC_02020.
L-Glutamate => L-Glutamine. ATP + L-Glutamate + Ammonia <=> ADP + Orthophosphate + L-Glutamine (R00253, EC 6.3.1.2). Catalysed by glutamine synthetase: CKC_02760, CKC_05190.
L-Glutamine => Ammonia + L-Glutamate. L-Glutamine + H2O <=> L-Glutamate + Ammonia (R00256, EC 3.5.1.2, 6.3.5.5). Catalysed by glutaminase: CKC_04340; carbamoyl-phosphate synthase large subunit: CKC_01810; carbamoyl-phosphate synthase small subunit: CKC_01930; phosphoribosylformylglycinamidine synthase subunit PurQ / glutaminase: CKC_04315.
L-Glutamine => Carbamoyl phosphate. 2 ATP + L-Glutamine + HCO3- + H2O <=> 2 ADP + Orthophosphate + L-Glutamate + Carbamoyl phosphate (R00575, EC 6.3.5.5). Catalysed by carbamoyl-phosphate synthase large subunit: CKC_01810; carbamoyl-phosphate synthase small subunit: CKC_01930.
L-Glutamine => D-Glucosamine 6-phosphate. L-Glutamine + D-Fructose 6-phosphate <=> L-Glutamate + D-Glucosamine 6-phosphate (R00768, EC 2.6.1.16). Catalysed by glutamine---fructose-6-phosphate transaminase (isomerizing): CKC_03040.
L-Glutamine => 5-Phosphoribosylamine. 5-Phosphoribosylamine + Diphosphate + L-Glutamate <=> L-Glutamine + 5-Phospho-alpha-D-ribose 1-diphosphate + H2O (R01072, EC 2.4.2.14). Catalysed by amidophosphoribosyltransferase: CKC_02450.
L-Aspartate <=> Oxaloacetate. L-Aspartate + 2-Oxoglutarate <=> Oxaloacetate + L-Glutamate (R00355, EC 2.6.1.1). Catalysed by aspartate aminotransferase: CKC_00265.
L-Aspartate => N6-(1,2-Dicarboxyethyl)-AMP. GTP + IMP + L-Aspartate <=> GDP + Orthophosphate + N6-(1,2-Dicarboxyethyl)-AMP (R01135, EC 6.3.4.4). Catalysed by adenylosuccinate synthase: CKC_00315.
N6-(1,2-Dicarboxyethyl)-AMP => Fumarate. N6-(1,2-Dicarboxyethyl)-AMP <=> Fumarate + AMP (R01083, EC 4.3.2.2). Catalysed by adenylosuccinate lyase: CKC_04300.
L-Aspartate => N-Carbamoyl-L-aspartate. Carbamoyl phosphate + L-Aspartate <=> Orthophosphate + N-Carbamoyl-L-aspartate (R01397, EC 2.1.3.2). Catalysed by aspartate carbamoyltransferase catalytic subunit: CKC_02635.
L-Aspartate => N-(L-Arginino)succinate. ATP + L-Citrulline + L-Aspartate <=> AMP + Diphosphate + N-(L-Arginino)succinate (R01954, EC 6.3.4.5). Catalysed by argininosuccinate synthase: CKC_05230.
N-(L-Arginino)succinate => Fumarate. N-(L-Arginino)succinate <=> Fumarate + L-Arginine (R01086, EC 4.3.2.1). Catalysed by argininosuccinate lyase: CKC_00440.

This pathway is Alanine, aspartate and glutamate metabolism - Candidatus Liberibacter solanacearum.
KEGG pathway lso00250
Class: Metabolism > Amino acid metabolism
